Organism: Populus trichocarpa
Source: PlantGSEA

Genes (1):
Potri.002G245400

Gene set: KEGG_RPM1-INTERACTING_PROTEIN_4
RPM1-interacting protein 4
